# Pseudomonas sp. NIBR-H-19

Carbohydrate-active enzymes of this genome, by CAZy family (locus or protein name [GenBank protein]).
Taxonomy ID: 2901380
Lineage: cellular organisms; Bacteria; Pseudomonadati; Pseudomonadota; Gammaproteobacteria; Pseudomonadales; Pseudomonadaceae; Pseudomonas; unclassified Pseudomonas
Glycoside Hydrolases (GH) in 36 proteins; GlycosylTransferases (GT) in 45 proteins; Polysaccharide Lyases (PL) in 2 proteins; Carbohydrate Esterases (CE) in 4 proteins; Auxiliary Activitys (AA) in 1 proteins; Carbohydrate-Binding Modules (CBM) in 8 proteins

GH3 (2): LS633_00755 (NagZ) [UHC82409.1]; LS633_17565 (BglX) [UHC80267.1]
GH13 (4): LS633_23280 (TreS) [UHC81316.1]; LS633_04275 (TreC) [UHC83052.1]; LS633_23350 [UHC81329.1]; LS633_23275 [UHC81315.1]
GH15 (1): LS633_20290 [UHC80779.1]
GH17 (1): LS633_19040 [UHC80550.1]
GH17+GT2 (1): LS633_16340 [UHC80040.1]
GH19 (2): LS633_16750 [UHC80118.1]; LS633_25130 [UHC81651.1]
GH23 (4): LS633_15890 (MltF) [UHC79954.1]; LS633_21030 [UHC80909.1]; LS633_00820 [UHC82421.1]; LS633_01450 [UHC82534.1]
GH23+CBM50+CBM50 (1): LS633_22265 [UHC81137.1]
GH24 (4): LS633_00185 [UHC82297.1]; LS633_28350 [UHC82250.1]; LS633_28355 (fragment) [UHC82251.1]; LS633_00190 (fragment) [UHC82298.1]
GH50 (1): LS633_17225 [UHC80201.1]
GH73 (1): LS633_18580 (FlgJ) [UHC80460.1]
GH77 (1): LS633_23355 (MalQ) [UHC81330.1]
GH102 (1): LS633_07935 [UHC83731.1]
GH103 (2): LS633_06135 [UHC83395.1]; LS633_06170 (MltB) [UHC83401.1]
GH186 (2): LS633_12140 [UHC84511.1]; LS633_16090 [UHC79993.1]
GHnc (4): LS633_00630 [UHC82384.1]; LS633_24755 [UHC81587.1]; LS633_02060 (MltG) [UHC82646.1]; LS633_06165 [UHC83400.1]
GT2 (11): LS633_23320 [UHC81323.1]; LS633_01570 [UHC84920.1]; LS633_12145 (MdoH) [UHC84512.1]; LS633_15680 (Alg8) [UHC79912.1]; LS633_01575 [UHC82555.1]; LS633_21220 [UHC80943.1]; LS633_11140 (PgaC) [UHC84325.1]; LS633_12445 [UHC84571.1]; LS633_21225 [UHC80944.1]; LS633_18635 [UHC80471.1]; LS633_12670 [UHC84614.1]
GT2+GT2+GTnc (1): LS633_18595 [UHC80463.1]
GT4 (14): LS633_09830 [UHC84090.1]; LS633_12615 [UHC84604.1]; LS633_22070 [UHC81099.1]; LS633_22050 [UHC81096.1]; LS633_12665 [UHC84613.1]; LS633_03550 [UHC82913.1]; LS633_00615 [UHC82381.1]; LS633_09835 [UHC84091.1]; LS633_09795 [UHC84083.1]; LS633_09790 [UHC84082.1]; LS633_09825 [UHC84089.1]; LS633_21235 [UHC80946.1]; LS633_14930 [UHC79766.1]; LS633_12645 [UHC84610.1]
GT5 (1): LS633_23365 (GlgA) [UHC81332.1]
GT9 (2): LS633_12605 (WaaF) [UHC84602.1]; LS633_12610 (WaaC) [UHC84603.1]
GT19 (1): LS633_16465 (LpxB) [UHC85015.1]
GT28 (1): LS633_04700 (MurG) [UHC83132.1]
GT30 (1): LS633_12730 (WaaA) [UHC84625.1]
GT35 (1): LS633_12030 [UHC84490.1]
GT44 (1): LS633_13340 [UHC84738.1]
GT51 (3): LS633_05330 (MrcB) [UHC83242.1]; LS633_08245 (MtgA) [UHC83791.1]; LS633_12295 [UHC84542.1]
GT104 (1): LS633_01350 (EarP) [UHC82514.1]
GT119 (2): LS633_04705 (FtsW) [UHC84947.1]; LS633_06175 (RodA) [UHC84958.1]
GT121 (1): LS633_21230 [UHC80945.1]
GTnc (2): LS633_24705 [UHC85068.1]; LS633_22075 [UHC81100.1]
PL5 (1): LS633_15650 [UHC79906.1]
PL7 (1): LS633_07870 [UHC83718.1]
CE4 (1): LS633_19565 (PuuE) [UHC80645.1]
CE4+GH153 (1): LS633_11135 (PgaB) [UHC84324.1]
CE9 (1): LS633_15930 (NagA) [UHC79962.1]
CE11 (1): LS633_04670 (LpxC) [UHC83126.1]
AA10 (1): LS633_27235 [UHC82035.1]
CBM48+GH13 (3): LS633_23360 (TreZ) [UHC81331.1]; LS633_23340 (GlgX) [UHC81327.1]; LS633_23285 (GlgB) [UHC81317.1]
CBM50 (4): LS633_12905 [UHC84998.1]; LS633_16550 [UHC80078.1]; LS633_11620 (LysM) [UHC84414.1]; LS633_10425 [UHC84194.1]